Organism: Leadbetterella byssophila DSM 17132. Proteins placed by automatic annotation (unreviewed entries).

Sub-pathway: CoA from (R)-pantothenate
Step 1 of 5: pantothenate kinase (EC 2.7.1.33). Genes: coaX (Lbys_1442, E4RWV0), coaX (Lbys_1682, E4RZG5)
  (R)-pantothenate + ATP = (R)-4'-phosphopantothenate + ADP + H(+) [RHEA:16373]
Step 3 of 5: phosphopantothenoylcysteine decarboxylase (EC 4.1.1.36); phosphopantothenate--cysteine ligase (CTP) (EC 6.3.2.5). Genes: coaBC (Lbys_3395, E4RXU9)
  N-[(R)-4-phosphopantothenoyl]-L-cysteine + H(+) = (R)-4'-phosphopantetheine + CO2 [RHEA:16793]
  (R)-4'-phosphopantothenate + L-cysteine + CTP = N-[(R)-4-phosphopantothenoyl]-L-cysteine + CMP + diphosphate + H(+) [RHEA:19397]
Step 4 of 5: pantetheine-phosphate adenylyltransferase (EC 2.7.7.3). Genes: coaD (Lbys_3262, E4RWI2)
  (R)-4'-phosphopantetheine + ATP + H(+) = 3'-dephospho-CoA + diphosphate [RHEA:19801]
Step 5 of 5: dephospho-CoA kinase (EC 2.7.1.24). Genes: coaE (Lbys_0024, E4RRJ1)
  3'-dephospho-CoA + ATP = ADP + CoA + H(+) [RHEA:18245]

Pathway: coenzyme A biosynthesis (cofactor biosynthesis) in Leadbetterella byssophila DSM 17132.
